Glycolysis in Pseudomonas cavernae

Class: Carbohydrate degradation. Proteins placed by automatic annotation (unreviewed entries).

Sub-pathway: D-glyceraldehyde 3-phosphate and glycerone phosphate from D-glucose
Step 2 of 4: glucose-6-phosphate isomerase (EC 5.3.1.9). Genes: pgi (D3880_04350, A0A385Z0C0)
  alpha-D-glucose 6-phosphate = beta-D-fructose 6-phosphate [RHEA:11816]
Step 4 of 4: fructose-bisphosphate aldolase (EC 4.1.2.13). Genes: fba (D3880_01665, A0A385YY42)
  beta-D-fructose 1,6-bisphosphate = D-glyceraldehyde 3-phosphate + dihydroxyacetone phosphate [RHEA:14729]

Sub-pathway: D-glyceraldehyde 3-phosphate from glycerone phosphate
Step 1 of 1: triose-phosphate isomerase (EC 5.3.1.1). Genes: tpiA (D3880_04245, A0A385Z183)
  D-glyceraldehyde 3-phosphate = dihydroxyacetone phosphate [RHEA:18585]

Sub-pathway: pyruvate from D-glyceraldehyde 3-phosphate
Step 2 of 5: phosphoglycerate kinase (EC 2.7.2.3). Genes: pgk (D3880_01655, A0A385YZV9)
  (2R)-3-phosphoglycerate + ATP = (2R)-3-phospho-glyceroyl phosphate + ADP [RHEA:14801]
Step 3 of 5: phosphoglycerate mutase (2,3-diphosphoglycerate-dependent) (EC 5.4.2.11); phosphoglycerate mutase (2,3-diphosphoglycerate-independent) (EC 5.4.2.12). Genes: gpmI (D3880_20795, A0A385Z5Y6)
  (2R)-2-phosphoglycerate = (2R)-3-phosphoglycerate [RHEA:15901]
Step 4 of 5: phosphopyruvate hydratase (EC 4.2.1.11). Genes: eno (D3880_06735, A0A385YZA5)
  (2R)-2-phosphoglycerate = phosphoenolpyruvate + H2O [RHEA:10164]
Step 5 of 5: pyruvate kinase (EC 2.7.1.40). Genes: pyk (D3880_09330, A0A385Z1L0), pyk (D3880_17905, A0A385Z496)
  pyruvate + ATP = phosphoenolpyruvate + ADP + H(+) [RHEA:18157]
